# Lysine degradation - Mycolicibacterium helvum
KEGG pathway mhev00310
Organism: Mycolicibacterium helvum (Prokaryotes > Bacteria > Actinomycetota > Mycolicibacterium)
Genes are placed on KEGG's reference pathway by orthology. The organism may not use every step.
Class: Metabolism > Amino acid metabolism

## Reactions
  5-Aminopentanoate <=> 5-Oxopentanoate. 5-Aminopentanoate + 2-Oxoglutarate <=> 5-Oxopentanoate + L-Glutamate (R02274, EC 2.6.1.48). Catalysed by 4-aminobutyrate aminotransferase / (S)-3-amino-2-methylpropionate transaminase / 5-aminovalerate transaminase: gabT_1 (MHEL_36630), gabT_2 (MHEL_46770).
  5-Oxopentanoate <=> Glutarate. 5-Oxopentanoate + NAD+ + H2O <=> Glutarate + NADH + H+ (R02401, EC 1.2.1.20). Catalysed by succinate-semialdehyde dehydrogenase / glutarate-semialdehyde dehydrogenase: MHEL_18220, MHEL_31930.
  (S)-2-Hydroxyglutarate => 2-Oxoglutarate. (S)-2-Hydroxyglutarate + Quinone <=> 2-Oxoglutarate + Hydroquinone (R12217, EC 1.1.5.13). Catalysed by (S)-2-hydroxyglutarate dehydrogenase: MHEL_50280.
  Glutaryl-CoA => Crotonoyl-CoA. Glutaryl-CoA + Electron-transferring flavoprotein <=> Crotonoyl-CoA + Reduced electron-transferring flavoprotein + CO2 (R02488, EC 1.3.8.6). Catalysed by glutaryl-CoA dehydrogenase: MHEL_18230, MHEL_18240, MHEL_36620.
  Crotonoyl-CoA => (S)-3-Hydroxybutanoyl-CoA. (S)-3-Hydroxybutanoyl-CoA <=> Crotonoyl-CoA + H2O (R03026, EC 4.2.1.17). Catalysed by enoyl-CoA hydratase: MHEL_04010, echA8 (MHEL_10500), echA17 (MHEL_41870), echA12 (MHEL_48830); 3-hydroxyacyl-CoA dehydrogenase / enoyl-CoA hydratase / 3-hydroxybutyryl-CoA epimerase: MHEL_09310, fadB (MHEL_30330).
  (S)-3-Hydroxybutanoyl-CoA <=> Acetoacetyl-CoA. (S)-3-Hydroxybutanoyl-CoA + NAD+ <=> Acetoacetyl-CoA + NADH + H+ (R01975, EC 1.1.1.35). Catalysed by 3-hydroxyacyl-CoA dehydrogenase / enoyl-CoA hydratase / 3-hydroxybutyryl-CoA epimerase: MHEL_09310, fadB.
  Acetoacetyl-CoA => Acetyl-CoA. 2 Acetyl-CoA <=> CoA + Acetoacetyl-CoA (R00238, EC 2.3.1.9). Catalysed by acetyl-CoA C-acetyltransferase: MHEL_05320, MHEL_06340, MHEL_09300, MHEL_10460, MHEL_18630, MHEL_28360, MHEL_29730, MHEL_29860, MHEL_30320, MHEL_31260, MHEL_32020, MHEL_35320, MHEL_43530, MHEL_43550, MHEL_53030.
  L-2-Aminoadipate 6-semialdehyde <=> L-2-Aminoadipate (R13037). Catalysed by L-aminoadipate-semialdehyde dehydrogenase: MHEL_35750.
  Enzyme N6-(dihydrolipoyl)lysine => Enzyme N6-(lipoyl)lysine. Enzyme N6-(dihydrolipoyl)lysine + NAD+ <=> Enzyme N6-(lipoyl)lysine + NADH + H+ (R07618, EC 1.8.1.4). Catalysed by dihydrolipoyl dehydrogenase: lpdA (MHEL_15020), pdhD (MHEL_32050).
  4-Trimethylammoniobutanal => 4-Trimethylammoniobutanoate. 4-Trimethylammoniobutanal + NAD+ + H2O <=> 4-Trimethylammoniobutanoate + NADH + H+ (R03283, EC 1.2.1.3). Catalysed by aldehyde dehydrogenase (NAD+): MHEL_05350, MHEL_18880, MHEL_20180, MHEL_28890, MHEL_29990, MHEL_33130, MHEL_39600, MHEL_43710, MHEL_50020, MHEL_53070, MHEL_53960, MHEL_59630.

## Compounds on the reference map, across all species
Acetyl-CoA; 2-Oxoglutarate; Glycine; Succinate; L-Lysine; Thiamin diphosphate; Butanoyl-CoA; Acetoacetate; 2-Oxoadipate; Acetoacetyl-CoA; L-Pipecolate; 5-Aminopentanoate; N6-(L-1,3-Dicarboxypropyl)-L-lysine; (S)-2,3,4,5-Tetrahydropyridine-2-carboxylate; Carnitine; Glutarate; Glutaryl-CoA; D-Lysine; Crotonoyl-CoA; L-2-Aminoadipate; 5-Aminopentanamide; (R)-2-Hydroxyglutarate; (3S)-3,6-Diaminohexanoate; (S)-3-Hydroxybutanoyl-CoA; 4-Trimethylammoniobutanal; 4-Trimethylammoniobutanoate; (3S,5S)-3,5-Diaminohexanoate; Procollagen 5-hydroxy-L-lysine; (3S)-3-Hydroxy-N6,N6,N6-trimethyl-L-lysine; Cadaverine; Protein lysine; N6-Acetyl-L-lysine; 5-Acetamidopentanoate; (S)-2-Hydroxyglutarate; 6-Amino-2-oxohexanoate; 5-Oxopentanoate; 5-Phosphooxy-L-lysine; (S)-5-Amino-3-oxohexanoic acid; N6,N6,N6-Trimethyl-L-lysine; D-Lysopine; L-2-Aminoadipate 6-semialdehyde; Delta1-Piperideine-2-carboxylate; 5-(D-Galactosyloxy)-L-lysine-procollagen; (2R,5S)-2,5-Diaminohexanoate; L-3-Aminobutyryl-CoA; Protein N6-methyl-L-lysine; Protein N6,N6-dimethyl-L-lysine; Protein N6,N6,N6-trimethyl-L-lysine; 6-Acetamido-2-oxohexanoate; 2-Amino-5-oxohexanoate; [Dihydrolipoyllysine-residue succinyltransferase] S-glutaryldihydrolipoyllysine; 5-Aminopentanal; Enzyme N6-(lipoyl)lysine; Enzyme N6-(dihydrolipoyl)lysine; L-Hydroxylysine; 4-Carboxy-1-hydroxybutyryl-ThPP

## Related pathways
  Citrate cycle (TCA cycle); Lysine biosynthesis; Biotin metabolism
